Oxidoreductases: acting on other nitrogenous compounds as donors (EC 1.7) in the metabolic network seed_Opt83332_1 of Mycobacterium tuberculosis (strain ATCC 25618 / H37Rv)

- Nitrite reductase (NAD(P)H) (rxn00569): nitrite + 3 NADPH + 5 H(+) => 3 NADP(+) + NH4(+) + 2 H2O [cytoplasm]. Genes: peg.252 and peg.253. EC 1.7.1.4
- NIRBD-RXN.c (rxn00568): nitrite + 3 NADH + 5 H(+) => 3 NAD(+) + NH4(+) + 2 H2O [cytoplasm]. Genes: peg.252 and peg.253. EC 1.7.1.15, 1.7.1.4
- Ferrocytochrome-c:oxygen oxidoreductase (rxn00058): 4 Cytochrome c3 + 2 H2O <=> 4 Cytochrome c2 + O2 [cytoplasm]. Genes: peg.2195 and peg.2202 and peg.3045. EC 1.7.2.1
